A KEGG organism pathway
Organism: Pseudomonas allii To-1 (Prokaryotes > Bacteria > other Gammaproteobacteria > Pseudomonadales)
The steps and any description are KEGG's general ones. This genome's genes are matched to them by orthology.
Only part of this genome's gene assignments is listed here.

[Reactions]
* L-Methionine => S-Adenosyl-L-methionine. Orthophosphate + Diphosphate + S-Adenosyl-L-methionine <=> ATP + L-Methionine + H2O (R00177, EC 2.5.1.6). Catalysed by S-adenosylmethionine synthetase: metK (PALTO1_54990).
* S-Methyl-5-thio-D-ribose 1-phosphate <=> S-Methyl-5-thio-D-ribulose 1-phosphate (R04420, EC 5.3.1.23). Catalysed by methylthioribose-1-phosphate isomerase: mtnA (PALTO1_16090).
* (S)-2-Aminobutanoate => gamma-L-Glutamyl-L-2-aminobutyrate. ATP + L-Glutamate + (S)-2-Aminobutanoate <=> ADP + Orthophosphate + gamma-L-Glutamyl-L-2-aminobutyrate (R10993, EC 6.3.2.2). Catalysed by glutamate---cysteine ligase: gshA (PALTO1_02180).

Name of this pathway: Cysteine and methionine metabolism - Pseudomonas allii To-1
KEGG pathway pdal00270
Class: Metabolism > Amino acid metabolism
